Glycine, serine, alanine, and threonine metabolism in Catabacter hongkongensis HKU16
Subsystem of AGORA2 Catabacter hongkongensis HKU16, a genome-scale metabolic model of Catabacter hongkongensis HKU16, version 2.01. It holds 11 reactions and 15 genes.

reaction | equation | compartment | EC | gene rule | PMID
ASPKi: aspartate kinase, irreversible | L-aspartate + ATP → 4-Phospho-L-aspartate + ADP | cytosol | - | CHK_RS07155 | -
ASAD: aspartate-semialdehyde dehydrogenase | L-Aspartate 4-semialdehyde + NADP+ + phosphate ⇌ 4-Phospho-L-aspartate + H+ + NADPH | cytosol | 1.2.1.11 | CHK_RS05585 | -
GCCc: glycine-cleavage complex | Dihydrolipolprotein + NAD+ → H+ + Lipoylprotein + NADH | cytosol | 1.8.1.4 | CHK_RS05055 or CHK_RS03025 or CHK_RS04830 or CHK_RS11490 | -
GHMT2r: Glycine Hydroxymethyltransferase, Reversible | L-serine + 5,6,7,8-Tetrahydrofolate ⇌ Glycine + H2O + 5,10-Methylenetetrahydrofolate | cytosol | 2.1.2.1 | CHK_RS06210 | -
THRAr: Threonine Aldolase | L-threonine ⇌ Acetaldehyde + Glycine | cytosol | 4.1.2.5 | - | -
HSDx: homoserine dehydrogenase (NADH) | L-homoserine + NAD+ ⇌ L-Aspartate 4-semialdehyde + H+ + NADH | cytosol | 1.1.1.3 | CHK_RS04160 | -
HSDy: homoserine dehydrogenase (NADPH) | L-homoserine + NADP+ ⇌ L-Aspartate 4-semialdehyde + H+ + NADPH | cytosol | 1.1.1.3 | CHK_RS04160 | -
PGCDr: 3-Phospho-D-glycerateNAD+ 2-oxidoreductase | 3-Phospho-D-glycerate + NAD+ ⇌ 3-phosphonatooxypyruvate(3-) + H+ + NADH | cytosol | 1.1.1.95 | CHK_RS13575 or CHK_RS08995 or CHK_RS06830 or CHK_RS09830 | -
PSERT: Phosphoserine Transaminase | 3-phosphonatooxypyruvate(3-) + L-glutamate → 2-Oxoglutarate + O-Phospho-L-serine | cytosol | 2.6.1.52 | CHK_RS06825 | -
SARCOX: sarcosine oxidase | H2O + O2 + Sarcosine → formaldehyde + Glycine + Hydrogen peroxide | cytosol | 1.5.3.1 | unknown gene and CHK_RS00625 | -
THRS: Threonine Synthase | H2O + O-phosphonato-L-homoserine(2-) → phosphate + L-threonine | cytosol | 4.2.3.1 | CHK_RS04405 | -